Menaquinone biosynthesis in Phytoactinopolyspora alkaliphila

Class: Quinol/quinone metabolism. Proteins placed by automatic annotation (unreviewed entries).

Sub-pathway: menaquinol from 1,4-dihydroxy-2-naphthoate
Step 1 of 2: 1,4-dihydroxy-2-naphthoate polyprenyltransferase (EC 2.5.1.74). Genes: menA (G1H11_04325, A0A6N9YHV6)
  an all-trans-polyprenyl diphosphate + 1,4-dihydroxy-2-naphthoate + H(+) = a 2-demethylmenaquinol + CO2 + diphosphate [RHEA:26478]
Step 2 of 2: demethylmenaquinone methyltransferase (EC 2.1.1.163). Genes: menG (G1H11_04285, A0A6N9YHT0)
  a 2-demethylmenaquinol + S-adenosyl-L-methionine = a menaquinol + S-adenosyl-L-homocysteine + H(+) [RHEA:42640]

Not placed at a step:
Member: o-succinylbenzoate synthase (EC 4.2.1.113). Genes: menC (G1H11_04305, A0A6N9YI05)
  (1R,6R)-6-hydroxy-2-succinyl-cyclohexa-2,4-diene-1-carboxylate = 2-succinylbenzoate + H2O [RHEA:10196]
Member: 2-succinyl-5-enolpyruvyl-6-hydroxy-3-cyclohexene-1-carboxylic-acid synthase (EC 2.2.1.9). Genes: menD (G1H11_04295, A0A6N9YHP4)
  isochorismate + 2-oxoglutarate + H(+) = 5-enolpyruvoyl-6-hydroxy-2-succinyl-cyclohex-3-ene-1-carboxylate + CO2 [RHEA:25593]
Member: 1,4-dihydroxy-2-naphthoyl-CoA synthase (EC 4.1.3.36). Genes: menB (G1H11_04315, A0A6N9YHX9)
  2-succinylbenzoyl-CoA + H(+) = 1,4-dihydroxy-2-naphthoyl-CoA + H2O [RHEA:26562]
Other members. Genes: menC (G1H11_13275, A0A6N9YN65)
